7-cyano-7-deazaguanine biosynthesis in Hymenobacter gummosus

Class: Purine metabolism. Proteins placed by automatic annotation (unreviewed entries).

Member: 6-carboxytetrahydropterin synthase (EC 4.1.2.50). Genes: EJV47_11335 (A0A3S0K610), EJV47_21900 (A0A431TY88)
  7,8-dihydroneopterin 3'-triphosphate + H2O = 6-carboxy-5,6,7,8-tetrahydropterin + triphosphate + acetaldehyde + 2 H(+) [RHEA:27966]
Member: 7-carboxy-7-deazaguanine synthase (EC 4.3.99.3). Genes: queE (EJV47_22960, A0A3S0J6S5)
  6-carboxy-5,6,7,8-tetrahydropterin + H(+) = 7-carboxy-7-carbaguanine + NH4(+) [RHEA:27974]
